CDP-diacylglycerol biosynthesis in Afipia clevelandensis ATCC 49720

Class: Phospholipid metabolism. Proteins placed by automatic annotation (unreviewed entries).

Sub-pathway: CDP-diacylglycerol from sn-glycerol 3-phosphate
Step 3 of 3: phosphatidate cytidylyltransferase (EC 2.7.7.41). Genes: HMPREF9696_00753 (K8PCF2)
  a 1,2-diacyl-sn-glycero-3-phosphate + CTP + H(+) = a CDP-1,2-diacyl-sn-glycerol + diphosphate [RHEA:16229]
